# Protein modification > phosphorylation > CMGC protein kinase superfamily > protein kinase (SRPK)

Organism: Ceratophyllum demersum
Source: MapMan bin assignment (PLAZA 5.0)

Genes assigned to this bin (4):
CDE02G0205, CDE05G2728, CDE05G2958, CDE06G2019

Identifier: 18.4.3.5
Parent bin: Protein modification > phosphorylation > CMGC protein kinase superfamily
